Protein modification > acetylation > N-terminal acetylase (NatD)
Pisum sativum, MapMan bin assignment (PLAZA 5.0)

Identifier: 18.2.4
Parent bin: Protein modification > acetylation

Genes assigned to this bin (1):
- Psat1g124480
